Organism: Canis familiaris

Inferred computationally, by protein orthology, from the curated human pathway; names of forms and residue numbers follow that pathway's proteins.

Steps, following the curated links (steps without a link are placed after those that make their inputs):

1. Cis-homodimerization of nectins
Inputs: 2 Nectin
Outputs: Nectin cis-homodimer
Takes place in: plasma membrane
Where:
  Nectin = any of NECTIN1, NECTIN3, NECTIN4, NECTIN2
  Nectin cis-homodimer = complex of 2 Nectin
References, PMID: 17942295, 9845526
Leads to: step 2

2. Transhomodimerization of Nectins
Inputs: 2 Nectin cis-homodimer [plasma membrane]
Outputs: Nectin trans homodimer [cell junction]
Where:
  Nectin trans homodimer = complex of 2 Nectin cis-homodimer
References, PMID: 10225955, 18593353, 17942295, 9845526

3. Connection of adjacent cells through calcium-dependent trans-dimerization of cadherin
Inputs: 2 Classic Cadherin [plasma membrane] + 2 Ca2+ [plasma membrane]
Outputs: Cadherin trans-homodimer [cell junction]
Where:
  Classic Cadherin = any of Homologues of CDH1(155-882), CDH2, CDH12, CDH5, CDH10, CDH11(54-796), CDH13, CDH15, CDH18, CDH24, CDH3, CDH4, CDH6, CDH7, CDH8, CDH9, CDH17
  Homologues of CDH1(155-882) = any of CDH1(155-882)
  Cadherin trans-homodimer = complex of 2 Classic Cadherin
References, PMID: 16025097, 9219219, 17539752, 17158740

4. Interaction of cadherin with Beta/gamma catenin, alpha catenin and p120 catenin
Inputs: CTNNA1 + Beta-catenin/gamma catenin + Classic Cadherin + CTNND1
Outputs: Cadherin:Catenin complex
Takes place in: plasma membrane
Where:
  Beta-catenin/gamma catenin = any of beta-catenin, JUP
  beta-catenin = any of CTNNB1
  Cadherin:Catenin complex = complex of CTNNA1, Beta-catenin/gamma catenin, Classic Cadherin, CTNND1
References, PMID: 7806582, 16025097, 16325583, 17005550, 18093941, 17158740

5. Interaction of Nectins with Afadin
Inputs: Nectin [plasma membrane] + AFDN [cytosol]
Outputs: Nectin:afadin [plasma membrane]
Where:
  Nectin:afadin = complex of Nectin, AFDN
References, PMID: 12456712, 10225955, 18648374

6. Transhomodimerization of Nectin-like (Necl) proteins
Inputs: 2 Necl-1/Necl-2/Necl-3 homodimer [plasma membrane]
Outputs: Necl-1/Necl-2/Necl-3 trans homodimer [cell junction]
Where:
  Necl-1/Necl-2/Necl-3 homodimer = any of Necl-1 dimer, Necl-2 dimer, Necl-3 dimer
  Necl-1 dimer = complex of 2 CADM3
  Necl-2 dimer = complex of 2 CADM1
  Necl-3 dimer = complex of 2 CADM2
  Necl-1/Necl-2/Necl-3 trans homodimer = complex of 2 Necl-1/Necl-2/Necl-3 homodimer
References, PMID: 15363801, 12050160, 18648374, 17942295, 17967169, 16467305

Participating genes (sub-pathways included) (172): 6881, 7999, 9093, A0A8I3NGV0, A0A8I3NUE4, A0A8I3NWA6, A0A8I3NZV6, A0A8I3P6M7, A0A8I3PFZ3, A0A8I3PJW0, A0A8I3PYH6, A0A8I3Q3X7, ADAM19, ADAM33, ADRM1, AFDN, AMOT, ANGPTL4, ARHGAP32, ARHGEF4, BANP, BIRC2, BIRC4, CADM1, CADM2, CADM3, CANX, CBLL1, CDC42, CDH1, CDH10, CDH11, CDH12, CDH13, CDH15, CDH17, CDH18, CDH2, CDH24, CDH3, CDH4, CDH5, CDH6, CDH7, CDH8, CDH9, CSNK2A1, CSNK2A2, CSNK2B, CTBP1, CTBP2, CTNNA1, CTNNB1, CTNND1, CTSB, CTSL3, CTSS, DAD1, DDOST, DNTTIP1, DOCK1, EED, ELMO1, EPS15, EZH2, FARP2, FURIN, FYN, GANAB, H2AC16, H2AC4, H2AC6, H2AJ, H2AX, H2AZ2, H2BC10, H2BC15, H2BC2, H2BC21, H2BC26, H2BC27, H2BC3, H3C4, HACE1, HDAC1, HDAC2, HOXC8, IL6, IL6R, IL6ST, ILF3, JAK1, JAK2, JUP, KDM1A, LOC100684247, LOC100686569, LOC119867697, LOC119868947, LOC119877881, LOC119877882, LOC612779, MDM2, MOGS, MTBP, NECTIN1, NECTIN2, NECTIN3, NECTIN4, OSTC, PCSK6, PCSK7, PIP5K1C, POMT1, POMT2, PRKCSH, PSMA1, PSMA2, PSMA3, PSMA4, PSMA5, PSMA7, PSMB1, PSMB2, PSMB3, PSMB5, PSMB6, PSMB7, PSMC1, PSMC2, PSMC3, PSMC4, PSMC5, PSMC6, PSMD1, PSMD11, PSMD12, PSMD13, PSMD2, PSMD3, PSMD6, PSMD7, PSMD8, PVR, QTRT1, RAC1, RACK1, RNF19B, RPN1, RPN2, RPS27A, SEC11A, SEC11C, SMARCA4, SP1, SPCS1, SPCS2, SRC, STAT3, STT3A, SUZ12, TIAM1, TLE1, TMEM258, TRAF7, TYK2, UBA52, VAV2, VCL, ZEB1, ZEB2, ZMYM2

Name of the pathway: Adherens junctions interactions
Reactome R-CFA-418990; GO: adherens junction organization (GO:0034332)

Parent pathway: Cell-cell junction organization
Contains the pathways:
- Activation of STAT3 by cadherin engagement
- Nectin/Necl trans heterodimerization
- Regulation of Homotypic Cell-Cell Adhesion

References, PMID: 18365233, 16025097, 17854762, 19081036